Lysine degradation - Sporosarcina sp. P33
KEGG pathway spor00310
Organism: Sporosarcina sp. P33 (Prokaryotes > Bacteria > Bacilli > Sporosarcina)
Projected from a reference pathway through KEGG orthologs, so not all of it need apply to this organism.
Class: Metabolism > Amino acid metabolism

Reactions:
- 5-Oxopentanoate <=> Glutarate. 5-Oxopentanoate + NAD+ + H2O <=> Glutarate + NADH + H+ (R02401, EC 1.2.1.20). Catalysed by succinate-semialdehyde dehydrogenase / glutarate-semialdehyde dehydrogenase: gabD (SporoP33_01230).
- Acetoacetyl-CoA => Acetyl-CoA. 2 Acetyl-CoA <=> CoA + Acetoacetyl-CoA (R00238, EC 2.3.1.9). Catalysed by acetyl-CoA C-acetyltransferase: SporoP33_11365.
- [Dihydrolipoyllysine-residue succinyltransferase] S-glutaryldihydrolipoyllysine => Glutaryl-CoA. Glutaryl-CoA + Enzyme N6-(dihydrolipoyl)lysine <=> CoA + [Dihydrolipoyllysine-residue succinyltransferase] S-glutaryldihydrolipoyllysine (R02571, EC 2.3.1.61). Catalysed by 2-oxoglutarate dehydrogenase E2 component (dihydrolipoamide succinyltransferase): SporoP33_00895.
- Enzyme N6-(dihydrolipoyl)lysine => Enzyme N6-(lipoyl)lysine. Enzyme N6-(dihydrolipoyl)lysine + NAD+ <=> Enzyme N6-(lipoyl)lysine + NADH + H+ (R07618, EC 1.8.1.4). Catalysed by dihydrolipoyl dehydrogenase: SporoP33_00440, SporoP33_01085, SporoP33_13570.
- D-Lysine <=> 6-Amino-2-oxohexanoate. D-Lysine + 2-Oxo acid <=> 6-Amino-2-oxohexanoate + D-Amino acid (R02851, EC 2.6.1.21). Catalysed by D-alanine transaminase: SporoP33_02560.
- 4-Trimethylammoniobutanal => 4-Trimethylammoniobutanoate. 4-Trimethylammoniobutanal + NAD+ + H2O <=> 4-Trimethylammoniobutanoate + NADH + H+ (R03283, EC 1.2.1.3). Catalysed by aldehyde dehydrogenase (NAD+): SporoP33_00785, SporoP33_08900, SporoP33_13415.
